Carbohydrate-active enzymes of one genome, by CAZy family (locus or protein name [GenBank protein]).
Glycoside Hydrolases (GH) in 13 proteins; GlycosylTransferases (GT) in 50 proteins; Carbohydrate Esterases (CE) in 1 proteins; Carbohydrate-Binding Modules (CBM) in 6 proteins

GH3
  OR565_09865 [UZW31918.1]
GH5
  OR565_16925 [UZW34564.1]
GH13
  OR565_05090 [UZW33792.1]
GH18
  OR565_11490 [UZW34402.1]
  OR565_07795 [UZW31559.1]
GH23
  OR565_04720 [UZW33730.1]
  OR565_17085 [UZW34593.1]
  OR565_11860 [UZW32247.1]
GH36
  OR565_03950 [UZW33592.1]
GH42
  OR565_00145 [UZW32942.1]
GH171
  OR565_11520 [UZW32190.1]
  OR565_08835 [UZW31746.1]
GHnc
  OR565_15275 [UZW32844.1]
GT2
  OR565_05320 [UZW33829.1]
  OR565_06470 [UZW34030.1]
  OR565_01885 [UZW33242.1]
  OR565_06460 [UZW34028.1]
  OR565_06160 [UZW33970.1]
  OR565_03595 [UZW33531.1]
  OR565_06505 [UZW34037.1]
  OR565_06465 [UZW34029.1]
  OR565_06495 [UZW34035.1]
  OR565_08965 [UZW34365.1]
  OR565_06500 [UZW34036.1]
  OR565_03825 [UZW33573.1]
  OR565_03640 [UZW33540.1]
  OR565_06365 [UZW34009.1]
  OR565_12495 [UZW34414.1]
  OR565_09085 [UZW31789.1]
  OR565_10690 [UZW32056.1]
  OR565_12505 [UZW32365.1]
  OR565_08635 [UZW31709.1]
GT4
  OR565_00850 [UZW33055.1]
  OR565_06395 [UZW34015.1]
  OR565_07545 [UZW34221.1]
  OR565_01735 [UZW33214.1]
  OR565_06415 [UZW34019.1]
  OR565_15335 [UZW32855.1]
  OR565_16470 [UZW34482.1]
  OR565_00855 [UZW33056.1]
  OR565_00860 [UZW33057.1]
  OR565_13335 [UZW32507.1]
  OR565_08275 [UZW31644.1]
GT9
  OR565_05380 [UZW33840.1]
  OR565_08265 [UZW31642.1]
GT19
  OR565_03970 (LpxB) [UZW33596.1]
GT26
  OR565_08985 [UZW31771.1]
GT28
  OR565_02440 [UZW33334.1]
GT30
  OR565_05150 [UZW33802.1]
GT51
  OR565_01240 [UZW33127.1]
  OR565_04825 [UZW33745.1]
  OR565_01475 [UZW33169.1]
  OR565_08200 (PbpC) [UZW31629.1]
  OR565_13885 [UZW32602.1]
  OR565_13590 [UZW32547.1]
GT89
  OR565_02420 [UZW33331.1]
  OR565_09025 [UZW31777.1]
GT119
  OR565_02445 [UZW33335.1]
  OR565_05660 (RodA) [UZW33889.1]
GT121
  OR565_08270 [UZW31643.1]
  OR565_08640 [UZW31710.1]
GTnc
  OR565_16475 [UZW34483.1]
  OR565_06445 [UZW34025.1]
CE11
  OR565_07575 (LpxC) [UZW34227.1]
CBM50
  OR565_01975 [UZW33256.1]
  OR565_07275 [UZW34173.1]
  OR565_14760 [UZW32749.1]
  OR565_11375 [UZW32172.1]
CBM50+CBM50
  OR565_01485 [UZW33171.1]
CBMnc
  OR565_06930 [UZW34107.1]

Name of this entry: Leptospira borgpetersenii I-3.